Glutathione biosynthesis in Armillaria solidipes

Class: Sulfur metabolism. Proteins placed by automatic annotation (unreviewed entries).

Sub-pathway: glutathione from L-cysteine and L-glutamate
Step 1 of 2: glutamate--cysteine ligase (EC 6.3.2.2). Genes: ARMSODRAFT_908310 (A0A2H3BY07)
  L-cysteine + L-glutamate + ATP = gamma-L-glutamyl-L-cysteine + ADP + phosphate + H(+) [RHEA:13285]
Step 2 of 2: glutathione synthase (EC 6.3.2.3). Genes: ARMSODRAFT_1002597 (A0A2H3C2I1)
  gamma-L-glutamyl-L-cysteine + glycine + ATP = glutathione + ADP + phosphate + H(+) [RHEA:13557]
